# Alanine, aspartate and glutamate metabolism - Neorickettsia findlayensis
KEGG pathway nef00250
Organism: Neorickettsia findlayensis (Prokaryotes > Bacteria > Alphaproteobacteria > Neorickettsia)
Genes are placed on KEGG's reference pathway by orthology. The organism may not use every step.
Class: Metabolism > Amino acid metabolism

Reactions
L-Glutamate <=> Ammonia + 2-Oxoglutarate. L-Glutamate + NAD+ + H2O <=> 2-Oxoglutarate + Ammonia + NADH + H+ (R00243, EC 1.4.1.2). Catalysed by glutamate dehydrogenase: GP480_02075.
L-Glutamate => L-Glutamine. ATP + L-Glutamate + Ammonia <=> ADP + Orthophosphate + L-Glutamine (R00253, EC 6.3.1.2). Catalysed by glutamine synthetase: GP480_01430, GP480_02830.
L-Glutamine => Ammonia + L-Glutamate. L-Glutamine + H2O <=> L-Glutamate + Ammonia (R00256, EC 3.5.1.2, 6.3.5.5). Catalysed by carbamoyl-phosphate synthase large subunit: carB (GP480_00850); carbamoyl-phosphate synthase small subunit: carA (GP480_02020); phosphoribosylformylglycinamidine synthase subunit PurQ / glutaminase: GP480_01775.
L-Glutamine => Carbamoyl phosphate. 2 ATP + L-Glutamine + HCO3- + H2O <=> 2 ADP + Orthophosphate + L-Glutamate + Carbamoyl phosphate (R00575, EC 6.3.5.5). Catalysed by carbamoyl-phosphate synthase large subunit: carB; carbamoyl-phosphate synthase small subunit: carA.
L-Glutamine => 5-Phosphoribosylamine. 5-Phosphoribosylamine + Diphosphate + L-Glutamate <=> L-Glutamine + 5-Phospho-alpha-D-ribose 1-diphosphate + H2O (R01072, EC 2.4.2.14). Catalysed by amidophosphoribosyltransferase: GP480_00725.
L-Aspartate <=> Oxaloacetate. L-Aspartate + 2-Oxoglutarate <=> Oxaloacetate + L-Glutamate (R00355, EC 2.6.1.1). Catalysed by aspartate aminotransferase: GP480_03085.
L-Aspartate => N6-(1,2-Dicarboxyethyl)-AMP. GTP + IMP + L-Aspartate <=> GDP + Orthophosphate + N6-(1,2-Dicarboxyethyl)-AMP (R01135, EC 6.3.4.4). Catalysed by adenylosuccinate synthase: GP480_00865.
N6-(1,2-Dicarboxyethyl)-AMP => Fumarate. N6-(1,2-Dicarboxyethyl)-AMP <=> Fumarate + AMP (R01083, EC 4.3.2.2). Catalysed by adenylosuccinate lyase: GP480_00250.
L-Aspartate => N-Carbamoyl-L-aspartate. Carbamoyl phosphate + L-Aspartate <=> Orthophosphate + N-Carbamoyl-L-aspartate (R01397, EC 2.1.3.2). Catalysed by aspartate carbamoyltransferase catalytic subunit: GP480_02055.
